One subsystem of EMBL GEMs Cellulophaga tyrosinoxydans DSM 21164, a genome-scale metabolic model of Cellulophaga tyrosinoxydans DSM 21164: 14 reactions and 12 genes.
The model file names no subsystems; reactions are grouped by the subsystem or pathway that their identifiers have in BiGG, VMH, KEGG or MetaCyc, so a group may be only a fragment of its pathway.

1. Phosphoribosylpyrophosphate synthetase, EC 2.7.6.1
   ATP + Alpha-D-Ribose 5-phosphate <-> AMP + H+ + 5-Phospho-alpha-D-ribose 1-diphosphate  (cytosol)
   Genes: WP_084059806.1

2. ATP phosphoribosyltransferase, EC 2.4.2.17
   ATP + 5-Phospho-alpha-D-ribose 1-diphosphate -> Diphosphate + 1-(5-Phosphoribosyl)-ATP  (cytosol)
   Genes: WP_084061850.1

3. Phosphoribosyl-ATP pyrophosphatase, EC 3.6.1.31
   H2O + 1-(5-Phosphoribosyl)-ATP -> H+ + Diphosphate + 1-(5-Phosphoribosyl)-AMP  (cytosol)
   Genes: WP_084061841.1 or WP_084061848.1

4. Phosphoribosyl-AMP cyclohydrolase, EC 3.5.4.19
   H2O + 1-(5-Phosphoribosyl)-AMP -> 1-(5-Phosphoribosyl)-5-[(5-phosphoribosylamino)methylideneamino]imidazole-4-carboxamide  (cytosol)
   Genes: WP_084061841.1 or WP_084061848.1

5. 1-(5-phosphoribosyl)-5-[(5-phosphoribosylamino)methylideneamino)imidazole-4-carboxamide isomerase, EC 5.3.1.16
   1-(5-Phosphoribosyl)-5-[(5-phosphoribosylamino)methylideneamino]imidazole-4-carboxamide <-> 5-[(5-phospho-1-deoxyribulos-1-ylamino)methylideneamino]-1-(5-phosphoribosyl)imidazole-4-carboxamide  (cytosol)
   Genes: WP_084061843.1

6. Imidazole-glycerol-3-phosphate synthase, EC 4.1.3.-
   L-Glutamine + 5-[(5-phospho-1-deoxyribulos-1-ylamino)methylideneamino]-1-(5-phosphoribosyl)imidazole-4-carboxamide -> 5-Amino-1-(5-Phospho-D-ribosyl)imidazole-4-carboxamide + D-erythro-1-(Imidazol-4-yl)glycerol 3-phosphate + L-Glutamate + H+  (cytosol)
   Genes: WP_084061842.1

7. Imidazoleglycerol-phosphate dehydratase, EC 4.2.1.19
   D-erythro-1-(Imidazol-4-yl)glycerol 3-phosphate -> H2O + 3-(Imidazol-4-yl)-2-oxopropyl phosphate  (cytosol)
   Genes: WP_084061846.1

8. Histidinol-phosphate transaminase, EC 2.6.1.9
   L-Glutamate + 3-(Imidazol-4-yl)-2-oxopropyl phosphate -> 2-Oxoglutarate + L-Histidinol phosphate  (cytosol)
   Genes: WP_084061847.1

9. Histidinol-phosphatase, EC 3.1.3.15
   H2O + L-Histidinol phosphate -> L-Histidinol + Phosphate  (cytosol)
   Genes: WP_084061846.1

10. Histidinol dehydrogenase, EC 1.1.1.23
   H2O + L-Histidinol + 2 NAD+ -> 3 H+ + L-Histidine + 2 NADH  (cytosol)
   Genes: WP_084061848.1

11. Histidase r, EC 4.3.1.3
   L-Histidine -> Ammonium + Urocanate  (cytosol)
   Genes: WP_084059741.1

12. Urocanase, EC 4.2.1.49
   H2O + Urocanate -> 4-Imidazolone-5-propanoate  (cytosol)
   Genes: WP_084059742.1

13. Imidazolonepropionase, EC 3.5.2.7
   H2O + 4-Imidazolone-5-propanoate -> H+ + N-Formimidoyl-L-glutamate  (cytosol)
   Genes: WP_084060689.1

14. Formimidoylglutamase, EC 3.5.3.8
   H+ + H2O + N-Formimidoyl-L-glutamate -> L-Glutamate + Formamide  (cytosol)
   Genes: WP_084060690.1

Subsystem: Histidine metabolism